MapMan bin: Nucleotide metabolism > purines > salvage pathway > hypoxanthine/guanine phosphoribosyltransferase (HPRT)
Species: Arabidopsis thaliana
Database: MapMan bin assignment (MapMan store resource 532)
Identifier: 6.1.3.2
Parent bin: Nucleotide metabolism > purines > salvage pathway

Genes assigned to this bin (1):
- HGPT (Hypoxanthine-guanine phosphoribosyltransferase)
